Organism: Rattus norvegicus (translated from human by orthology)
Evidence: text mining, prediction, high-throughput screens or automatic expansion of pathway diagrams; not curated as such by hand

Text-mined or predicted regulation:
A6IHU9 represses transcription of [this gene product] [GEREDB; PMID 18638478]
Esr1 regulates transcription of [this gene product] [HTRIdb, PAZAR, DoRothEA confidence D; PMID 18414489]
Lef1 induces transcription of [this gene product] [GEREDB; PMID 17050627]
Transcription factors without a cited paper, each regulates transcription of [this gene product]: A0A8I5ZMQ8, Egr1, Foxa1, Foxp1, Gata3, Tfap2c, Tp53 [PAZAR, DoRothEA confidence D]

Target: Sox3
Identifier: A0A8I5ZM42